Pathway: Ascorbate and aldarate metabolism - Shewanella inventionis
KEGG pathway sinv00053
Organism: Shewanella inventionis (Prokaryotes > Bacteria > other Gammaproteobacteria > Shewanella)
Genes are placed on KEGG's reference pathway by orthology. The organism may not use every step.
Class: Metabolism > Carbohydrate metabolism

[UDP-GlcA/GalA biosynthesis, UDP-Glc => UDP-GlcA => UDP-GalA (module M00999, complete in this genome)]
(1) UDP-glucose => UDP-glucuronate. UDP-glucose + H2O + 2 NAD+ <=> UDP-glucuronate + 2 NADH + 2 H+ (R00286, EC 1.1.1.22). Catalysed by UDPglucose 6-dehydrogenase: K8B83_10070.
(2) UDP-glucuronate <=> UDP-D-galacturonate (R01385, EC 5.1.3.6). Catalysed by UDP-glucuronate 4-epimerase: K8B83_03540.

[Modules complete in this genome]
UDP-GlcA/GalA biosynthesis, UDP-Glc => UDP-GlcA => UDP-GalA (M00999)
